DTTP biosynthesis in Nothoprocta ornata

Class: Pyrimidine metabolism. Proteins placed by automatic annotation (unreviewed entries).

Member: thymidylate synthase (EC 2.1.1.45). Genes: Tyms (NOTORN_R04449, A0A7K7B8S4)
  dUMP + (6R)-5,10-methylene-5,6,7,8-tetrahydrofolate = 7,8-dihydrofolate + dTMP [RHEA:12104]
